One subsystem of EMBL GEMs Bacillus kribbensis DSM 17871, a genome-scale metabolic model of Bacillus kribbensis DSM 17871: 24 reactions and 2 genes.
The model file names no subsystems; reactions are grouped by the subsystem or pathway that their identifiers have in BiGG, VMH, KEGG or MetaCyc, so a group may be only a fragment of its pathway.

1. 1,4-alpha-D-glucan transport via diffusion (extracellular to periplasm) irreversible, EC 2.4.1.161
   1,4-alpha-D-glucan [extracellular space] => 1,4-alpha-D-glucan [periplasm]

2. Ketogluconate transport via diffusion  extracellular to periplasm
   2-Dehydro-D-gluconate [extracellular space] <=> 2-Dehydro-D-gluconate [periplasm]

3. 3,4DHBZt2
   3,4-Dihydroxybenzoate [extracellular space] <=> 3,4-Dihydroxybenzoate [periplasm]

4. 3-methylbutanoic acid transport via diffusion (extracellular to periplasm)
   3-Methylbutanoic acid [extracellular space] <=> 3-Methylbutanoic acid [periplasm]
   Genes: WP_026695042.1

5. 4-hydroxybenzaldehyde transport via diffusion (extracellular to periplasm)
   4-Hydroxybenzaldehyde [extracellular space] <=> 4-Hydroxybenzaldehyde [periplasm]
   Genes: WP_026695042.1

6. 4-Hydroxybenzoate transport (extracellular)
   4-Hydroxybenzoate [extracellular space] <=> 4-Hydroxybenzoate [periplasm]
   Genes: WP_026695042.1

7. Benzyl alcohol transport via diffusion (extraorganism to periplasm)
   Benzyl alcohol [periplasm] <=> Benzyl alcohol [extracellular space]
   Genes: WP_026695042.1

8. Benzoate transport via diffusion (extracellular to periplasm)
   Benzoate [extracellular space] <=> Benzoate [periplasm]
   Genes: WP_026695042.1

9. Catechol transport via diffusion  extracellular to periplasm
   Catechol [extracellular space] <=> Catechol [periplasm]

10. Cromate transport via diffusion (extracellular to periplasm)
   Chromate [extracellular space] <=> Chromate [periplasm]
   Genes: WP_026695042.1

11. Fatty acid (dodecanoate) transport via facilitated irreversible diffusion (extracellular to periplasm)
   Dodecanoate (n-C12:0) [extracellular space] => Dodecanoate (n-C12:0) [periplasm]

12. Fe-enterobactin transport via ton system (extracellular)
   Fe-enterobactin [extracellular space] + H+ [periplasm] => H+ [cytosol] + Fe-enterobactin [periplasm]

13. Guanine transport via diffusion (extracellular to periplasm)
   Guanine [extracellular space] <=> Guanine [periplasm]
   Genes: WP_026695042.1

14. Hexadecanoate transport via facilitated irreversible diffusion (extracellular to periplasm)
   Hexadecanoate (n-C16:0) [extracellular space] => Hexadecanoate (n-C16:0) [periplasm]

15. Hexadecenoate transport via facilitated irreversible diffusion (extracellular to periplasm)
   Hexadecenoate (n-C16:1) [extracellular space] => Hexadecenoate (n-C16:1) [periplasm]

16. 4-hydroxyphenylacetate transport via diffusion (extracellular to periplasm)
   4-Hydroxyphenylacetate [extracellular space] <=> 4-Hydroxyphenylacetate [periplasm]
   Genes: WP_051348425.1

17. Octadecanoate transport via facilitated irreversible diffusion (extracellular to periplasm)
   Octadecanoate (n-C18:0) [extracellular space] => Octadecanoate (n-C18:0) [periplasm]

18. Oxalate:Formate antiporter (extracellular to periplasm)
   Oxalate [extracellular space] <=> Oxalate [periplasm]
   Genes: WP_026695042.1

19. Protoheme transport irreversible out via diffusion (periplasm to extracellular)
   Protoheme [periplasm] => Protoheme [extracellular space]

20. Propanol transport via diffusion (extracellular to periplasm)
   1-Propanol [extracellular space] <=> 1-Propanol [periplasm]
   Genes: WP_026695042.1

21. Toluene  outer membrane porin transport
   Toluene [extracellular space] <=> Toluene [periplasm]
   Genes: WP_026695042.1

22. Tetradecanoate transport via facilitated irreversible diffusion (extracellular to periplasm)
   Tetradecanoate (n-C14:0) [extracellular space] => Tetradecanoate (n-C14:0) [periplasm]

23. Tetradecenoate transport via facilitated irreversible diffusion (extracellular to periplasm)
   Tetradecenoate (n-C14:1) [extracellular space] => Tetradecenoate (n-C14:1) [periplasm]

24. Uridine transport via diffusion (extracellular to periplasm)
   Uridine [extracellular space] <=> Uridine [periplasm]

Genes: WP_026695042.1, WP_051348425.1

Subsystem: Transport, Outer Membrane